Organism: Eucalyptus grandis
Source: MapMan bin assignment (PLAZA 5.0)

Genes assigned to this bin (1):
- LOC104425495 (tubulin-folding cofactor E)

MapMan bin: Cytoskeleton organisation > actin and tubulin folding > post-CCT Tubulin folding pathway > TFC tubulin folding cofactors > cofactor (TFC-E)
Identifier: 20.3.3.1.5
Parent bin: Cytoskeleton organisation > actin and tubulin folding > post-CCT Tubulin folding pathway > TFC tubulin folding cofactors
